Urea degradation in Setaria italica

Class: Nitrogen metabolism. Proteins placed by automatic annotation (unreviewed entries).

Sub-pathway: CO(2) and NH(3) from urea (urease route)
Step 1 of 1: urease (EC 3.5.1.5). Genes: LOC101756217 (K3XV94)
  urea + 2 H2O + H(+) = hydrogencarbonate + 2 NH4(+) [RHEA:20557]
